Ubiquinone and other terpenoid-quinone biosynthesis - Avibacterium volantium
KEGG pathway avt00130
Organism: Avibacterium volantium (Prokaryotes > Bacteria > other Gammaproteobacteria > Avibacterium)
Genes are placed on KEGG's reference pathway by orthology. The organism may not use every step.
Class: Metabolism > Metabolism of cofactors and vitamins

Menaquinone biosynthesis, chorismate (+ polyprenyl-PP) => menaquinol (module M00116, complete in this genome):
Step 1: Chorismate <=> Isochorismate (R01717, EC 5.4.4.2). Catalysed by menaquinone-specific isochorismate synthase: menF_1 (NCTC3438_01957).
Step 2: Isochorismate => 2-Succinyl-5-enolpyruvyl-6-hydroxy-3-cyclohexene-1-carboxylate. Isochorismate + 2-Oxoglutarate <=> 2-Succinyl-5-enolpyruvyl-6-hydroxy-3-cyclohexene-1-carboxylate + CO2 (R08165, EC 2.2.1.9). Catalysed by 2-succinyl-5-enolpyruvyl-6-hydroxy-3-cyclohexene-1-carboxylate synthase: menD (NCTC3438_01959).
Step 3: 2-Succinyl-5-enolpyruvyl-6-hydroxy-3-cyclohexene-1-carboxylate => (1R,6R)-6-Hydroxy-2-succinylcyclohexa-2,4-diene-1-carboxylate. 2-Succinyl-5-enolpyruvyl-6-hydroxy-3-cyclohexene-1-carboxylate <=> (1R,6R)-6-Hydroxy-2-succinylcyclohexa-2,4-diene-1-carboxylate + Pyruvate (R08166, EC 4.2.99.20). Catalysed by 2-succinyl-6-hydroxy-2,4-cyclohexadiene-1-carboxylate synthase: menH (NCTC3438_01960).
Step 4: (1R,6R)-6-Hydroxy-2-succinylcyclohexa-2,4-diene-1-carboxylate => 2-Succinylbenzoate. 2-Succinylbenzoate + H2O <=> (1R,6R)-6-Hydroxy-2-succinylcyclohexa-2,4-diene-1-carboxylate (R04031, EC 4.2.1.113). Catalysed by o-succinylbenzoate synthase: menC (NCTC3438_00053).
Step 5: 2-Succinylbenzoate => 2-Succinylbenzoyl-CoA. ATP + 2-Succinylbenzoate + CoA <=> AMP + Diphosphate + 2-Succinylbenzoyl-CoA (R04030, EC 6.2.1.26). Catalysed by o-succinylbenzoate---CoA ligase: menE_2 (NCTC3438_01127).
Step 6: 2-Succinylbenzoyl-CoA <=> 1,4-Dihydroxy-2-naphthoyl-CoA. 2-Succinylbenzoyl-CoA <=> 1,4-Dihydroxy-2-naphthoyl-CoA + H2O (R07263, EC 4.1.3.36). Catalysed by naphthoate synthase: menB (NCTC3438_00057).
Step 7: 1,4-Dihydroxy-2-naphthoyl-CoA => 1,4-Dihydroxy-2-naphthoate. 1,4-Dihydroxy-2-naphthoyl-CoA + H2O <=> 1,4-Dihydroxy-2-naphthoate + CoA (R07262, EC 3.1.2.28). Catalysed by 1,4-dihydroxy-2-naphthoyl-CoA hydrolase: NCTC3438_01648.
Step 8: 1,4-Dihydroxy-2-naphthoate + all-trans-Polyprenyl diphosphate => Demethylmenaquinol. all-trans-Polyprenyl diphosphate + 1,4-Dihydroxy-2-naphthoate <=> Demethylmenaquinol + Diphosphate + CO2 (R10757, EC 2.5.1.74). Catalysed by 1,4-dihydroxy-2-naphthoate polyprenyltransferase: menA (NCTC3438_00810).
Step 9: Demethylmenaquinol => Menaquinol. Demethylmenaquinol + S-Adenosyl-L-methionine <=> Menaquinol + S-Adenosyl-L-homocysteine (R09736, EC 2.1.1.163). Catalysed by demethylmenaquinone methyltransferase / 2-methoxy-6-polyprenyl-1,4-benzoquinol methylase: ubiE (NCTC3438_00813).

Ubiquinone biosynthesis, prokaryotes, chorismate (+ polyprenyl-PP) => ubiquinol (module M00117, complete in this genome):
Step 1: Chorismate <=> 4-Hydroxybenzoate. 4-Hydroxybenzoate + Pyruvate <=> Chorismate (R01302, EC 4.1.3.40). Catalysed by chorismate lyase: ubiC (NCTC3438_00671).
Step 2: 4-Hydroxybenzoate + all-trans-Polyprenyl diphosphate => 4-Hydroxy-3-polyprenylbenzoate. all-trans-Polyprenyl diphosphate + 4-Hydroxybenzoate <=> 4-Hydroxy-3-polyprenylbenzoate + Diphosphate (R05000, EC 2.5.1.39). Catalysed by 4-hydroxybenzoate polyprenyltransferase: ubiA (NCTC3438_02157).
Step 3: 4-Hydroxy-3-polyprenylbenzoate => 2-Polyprenylphenol. 2-Polyprenylphenol + CO2 <=> 4-Hydroxy-3-polyprenylbenzoate (R04985, EC 4.1.1.98). Catalysed by 4-hydroxy-3-polyprenylbenzoate decarboxylase: ubiD (NCTC3438_01741); flavin prenyltransferase: pad1 (NCTC3438_01491).
Step 4: 2-Polyprenylphenol => 2-Polyprenyl-6-hydroxyphenol. 2-Polyprenylphenol + NADPH + H+ + Oxygen <=> 2-Polyprenyl-6-hydroxyphenol + NADP+ + H2O (R08768, EC 1.14.13.240). Catalysed by 2-polyprenylphenol 6-hydroxylase: ubiF_1 (NCTC3438_00067).
Step 5: 2-Polyprenyl-6-hydroxyphenol => 2-Polyprenyl-6-methoxyphenol. 2-Polyprenyl-6-hydroxyphenol + S-Adenosyl-L-methionine <=> 2-Polyprenyl-6-methoxyphenol + S-Adenosyl-L-homocysteine (R08769, EC 2.1.1.222). Catalysed by 2-polyprenyl-6-hydroxyphenyl methylase / 3-demethylubiquinone-9 3-methyltransferase: ubiG_2 (NCTC3438_01121).
Step 6: 2-Polyprenyl-6-methoxyphenol => 2-Methoxy-6-all-trans-polyprenyl-1,4-benzoquinol. 2-Polyprenyl-6-methoxyphenol + Oxygen <=> 2-Methoxy-6-all-trans-polyprenyl-1,4-benzoquinol + H2O (R12658, EC 1.14.13.-). Catalysed by 2-octaprenyl-6-methoxyphenol hydroxylase: ubiH (NCTC3438_00066).
Step 7: 2-Methoxy-6-all-trans-polyprenyl-1,4-benzoquinol => 5-Methoxy-2-methyl-3-(all-trans-polyprenyl)benzene-1,4-diol. S-Adenosyl-L-methionine + 2-Methoxy-6-all-trans-polyprenyl-1,4-benzoquinol <=> S-Adenosyl-L-homocysteine + 5-Methoxy-2-methyl-3-(all-trans-polyprenyl)benzene-1,4-diol (R09737, EC 2.1.1.201). Catalysed by demethylmenaquinone methyltransferase / 2-methoxy-6-polyprenyl-1,4-benzoquinol methylase: ubiE.
Step 8: 5-Methoxy-2-methyl-3-(all-trans-polyprenyl)benzene-1,4-diol => 3-Demethylubiquinol. 5-Methoxy-2-methyl-3-(all-trans-polyprenyl)benzene-1,4-diol + Reduced acceptor + Oxygen <=> 3-Demethylubiquinol + Acceptor + H2O (R12067, EC 1.14.99.60). Catalysed by 3-demethoxyubiquinol 3-hydroxylase: ubiF_2 (NCTC3438_01079).
Step 9: 3-Demethylubiquinol => Ubiquinol. S-Adenosyl-L-methionine + 3-Demethylubiquinol <=> S-Adenosyl-L-homocysteine + Ubiquinol (R12657, EC 2.1.1.64). Catalysed by 2-polyprenyl-6-hydroxyphenyl methylase / 3-demethylubiquinone-9 3-methyltransferase: ubiG_2.

Further reactions:
  Phylloquinone => Phylloquinol. Phylloquinone + NADH + H+ <=> Phylloquinol + NAD+ (R03816, EC 1.6.5.2). Catalysed by NAD(P)H dehydrogenase (quinone): azoR2 (NCTC3438_01157).
  Links 2-Polyprenyl-3-methyl-6-methoxy-1,4-benzoquinone and 2-Polyprenyl-3-methyl-5-hydroxy-6-methoxy-1,4-benzoquinone. 2-Polyprenyl-3-methyl-6-methoxy-1,4-benzoquinone + Reduced acceptor + Oxygen <=> 2-Polyprenyl-3-methyl-5-hydroxy-6-methoxy-1,4-benzoquinone + Acceptor + H2O (R08775, EC 1.14.13.-). Catalysed by 3-demethoxyubiquinol 3-hydroxylase: ubiF_2.
  Menaquinone => Menaquinol. Menaquinone + H+ + NADH <=> Menaquinol + NAD+ (R02964, EC 1.6.5.2). Catalysed by NAD(P)H dehydrogenase (quinone): azoR2.
  2-Polyprenyl-6-methoxyphenol + Oxygen <=> 2-Polyprenyl-6-methoxy-1,4-benzoquinone + H2O (R08773, EC 1.14.13.-). Catalysed by 2-octaprenyl-6-methoxyphenol hydroxylase: ubiH.
  2-Polyprenyl-6-methoxy-1,4-benzoquinone + S-Adenosyl-L-methionine <=> 2-Polyprenyl-3-methyl-6-methoxy-1,4-benzoquinone + S-Adenosyl-L-homocysteine (R08774). Catalysed by demethylmenaquinone methyltransferase / 2-methoxy-6-polyprenyl-1,4-benzoquinol methylase: ubiE.

Modules complete in this genome:
  Menaquinone biosynthesis, chorismate (+ polyprenyl-PP) => menaquinol (M00116)
  Ubiquinone biosynthesis, prokaryotes, chorismate (+ polyprenyl-PP) => ubiquinol (M00117)
